# Atp1b3
Organism: Rattus norvegicus (translated from human by orthology)
Identifier: D3ZU04

Regulation collected from pathway and interaction resources:
1. Signalling regulators without a cited paper, each activates Atp1b3: Eif5b, Eif6 [Wang]
2. A0A0G2JSI8 regulates transcription of Atp1b3 [HTRIdb; PMID 20610535]
3. Binding partners, no direction known: A0A8I5ZMQ8 [HINT, IntAct; PMID 24725430, 33961781, 35271311]; A0A8I6AAL9 [HINT, SPIKE; PMID 17353931, 33961781]; A6HJD2 [InnateDB, Lit-BM-17; PMID 11746496]; App [HINT, InnateDB; PMID 21244100, 21832049]; Ewsr1 [HPRD, SPIKE; PMID 16189514, 16713569]; Mageb1 [HINT, SPIKE; PMID 17353931, 33961781]; Mageb1l1 [HINT, SPIKE; PMID 17353931, 33961781]; Rpl19 [HINT, Wang; PMID 33961781, 35271311]; Rps16 [HINT, Wang; PMID 33961781, 35271311]